Gluconeogenesis in Saccharobesus litoralis

Class: Carbohydrate biosynthesis. Proteins placed by automatic annotation (unreviewed entries).

Member: glucose-6-phosphate isomerase (EC 5.3.1.9). Genes: pgi (C2869_18065, A0A2S0VVR7)
  alpha-D-glucose 6-phosphate = beta-D-fructose 6-phosphate [RHEA:11816]
Member: triose-phosphate isomerase (EC 5.3.1.1). Genes: tpiA (C2869_02765, A0A2S0VMH7), tpiA (C2869_06760, A0A2S0VPM1), tpiA (C2869_11830, A0A2S0VS95)
  D-glyceraldehyde 3-phosphate = dihydroxyacetone phosphate [RHEA:18585]
